COL10A1: predicted functional interactions
Reactome functional interaction network. Organism: Homo sapiens.

COL10A1 has a predicted functional interaction (classifier score) with COL11A1 (0.91).